MapMan bin: Lipid metabolism > glycerolipid biosynthesis > phosphatidylethanolamine > mitochondrial phosphatidylserine decarboxylation pathway > membrane juxtaposition-dependent route
Species: Ananas comosus
Database: MapMan bin assignment (PLAZA 5.0)
Identifier: 5.2.4.3.2
Parent bin: Lipid metabolism > glycerolipid biosynthesis > phosphatidylethanolamine > mitochondrial phosphatidylserine decarboxylation pathway
Child terms with annotated genes: Lipid metabolism > glycerolipid biosynthesis > phosphatidylethanolamine > mitochondrial phosphatidylserine decarboxylation pathway > membrane juxtaposition-dependent route > MICOS complex (2)

Lipid metabolism > glycerolipid biosynthesis > phosphatidylethanolamine > mitochondrial phosphatidylserine decarboxylation pathway > membrane juxtaposition-dependent route > MICOS complex (2):
Aco004810 Aco021911
